AMP biosynthesis via de novo pathway in Candidatus Moduliflexus flocculans

Class: Purine metabolism. Proteins placed by automatic annotation (unreviewed entries).

Sub-pathway: AMP from IMP
Step 1 of 2: adenylosuccinate synthase (EC 6.3.4.4). Genes: purA (U14_02306, A0A0S6VU24)
  IMP + L-aspartate + GTP = N(6)-(1,2-dicarboxyethyl)-AMP + GDP + phosphate + 2 H(+) [RHEA:15753]
Step 2 of 2: adenylosuccinate lyase (EC 4.3.2.2). Genes: U14_03535 (A0A081BPG8)
  (2S)-2-[5-amino-1-(5-phospho-beta-D-ribosyl)imidazole-4-carboxamido]succinate = 5-amino-1-(5-phospho-beta-D-ribosyl)imidazole-4-carboxamide + fumarate [RHEA:23920]
  N(6)-(1,2-dicarboxyethyl)-AMP = fumarate + AMP [RHEA:16853]
